Pathway: Butanoate metabolism - Sardina pilchardus (sardine)
KEGG pathway spil00650
Organism: Sardina pilchardus (sardine) (Eukaryotes > Animals > Fishes > other Teleostei)
Derived from the reference map by orthology, which does not show that the pathway is active here.
Class: Metabolism > Carbohydrate metabolism

GABA (gamma-Aminobutyrate) shunt (module M00027, complete in this genome):
1) L-Glutamate => 4-Aminobutanoate. L-Glutamate <=> 4-Aminobutanoate + CO2 (R00261, EC 4.1.1.15). Catalysed by glutamate decarboxylase: gad3 (134063871), gad2 (134066345), gad1b (134071425), gad1a (134078773), 134098201.
2) 4-Aminobutanoate <=> Succinate semialdehyde. 4-Aminobutanoate + 2-Oxoglutarate <=> Succinate semialdehyde + L-Glutamate (R01648, EC 2.6.1.19). Catalysed by 4-aminobutyrate aminotransferase / (S)-3-amino-2-methylpropionate transaminase: abat (134077197), 134092907.
3) Succinate semialdehyde => Succinate. Succinate semialdehyde + NAD+ + H2O <=> Succinate + NADH + H+ (R00713, EC 1.2.1.24). Catalysed by succinate-semialdehyde dehydrogenase: aldh5a1 (134082626).

Ketone body biosynthesis, acetyl-CoA => acetoacetate/3-hydroxybutyrate/acetone (module M00088, partly present):
1) Acetyl-CoA <=> Acetoacetyl-CoA. 2 Acetyl-CoA <=> CoA + Acetoacetyl-CoA (R00238, EC 2.3.1.9). Catalysed by acetyl-CoA C-acetyltransferase: acat1 (134080161), acat2 (134097932).
2) Acetoacetyl-CoA + Acetyl-CoA => (S)-3-Hydroxy-3-methylglutaryl-CoA. (S)-3-Hydroxy-3-methylglutaryl-CoA + CoA <=> Acetyl-CoA + H2O + Acetoacetyl-CoA (R01978, EC 2.3.3.10). Catalysed by hydroxymethylglutaryl-CoA synthase: hmgcs1 (134101329).
3) (S)-3-Hydroxy-3-methylglutaryl-CoA => Acetoacetate + Acetyl-CoA. (S)-3-Hydroxy-3-methylglutaryl-CoA <=> Acetyl-CoA + Acetoacetate (R01360, EC 4.1.3.4). Catalysed by hydroxymethylglutaryl-CoA lyase: hmgcll1 (134063972), hmgcl (134068146).
4) Acetoacetate <=> (R)-3-Hydroxybutanoate. (R)-3-Hydroxybutanoate + NAD+ <=> Acetoacetate + NADH + H+ (R01361, EC 1.1.1.30). Catalysed by 3-hydroxybutyrate dehydrogenase: bdh1 (134066156).
5) From the product of step 3: Acetoacetate => Acetone. Reaction R01366. No gene is listed for this step.

Further reactions:
- Acetoacetate <=> Acetoacetyl-CoA. Succinyl-CoA + Acetoacetate <=> Succinate + Acetoacetyl-CoA (R00410, EC 2.8.3.5). Catalysed by 3-oxoacid CoA-transferase: oxct1a (134060142), oxct1b (134100607).
- Acetoacetate => Acetoacetyl-CoA. ATP + Acetoacetate + CoA <=> AMP + Diphosphate + Acetoacetyl-CoA (R01357, EC 6.2.1.16). Catalysed by acetoacetyl-CoA synthetase: aacs (134088678).
- Butanoyl-CoA => Crotonoyl-CoA. Butanoyl-CoA + FAD <=> FADH2 + Crotonoyl-CoA (R01175, EC 1.3.8.1). Catalysed by butyryl-CoA dehydrogenase: acads (134100482).
- Butanoic acid => Butanoyl-CoA. ATP + Butanoic acid + CoA <=> AMP + Diphosphate + Butanoyl-CoA (R01176, EC 6.2.1.2). Catalysed by medium-chain acyl-CoA synthetase: acsm3 (134062608).
- Crotonoyl-CoA <=> (S)-3-Hydroxybutanoyl-CoA. (S)-3-Hydroxybutanoyl-CoA <=> Crotonoyl-CoA + H2O (R03026, EC 4.2.1.17). Catalysed by enoyl-CoA hydratase: echs1 (134063802); enoyl-CoA hydratase / 3-hydroxyacyl-CoA dehydrogenase / 3,2-trans-enoyl-CoA isomerase: ehhadh (134078619); enoyl-CoA hydratase / long-chain 3-hydroxyacyl-CoA dehydrogenase: hadhab (134067280), hadhaa (134098518).
- (S)-3-Hydroxybutanoyl-CoA <=> Acetoacetyl-CoA. (S)-3-Hydroxybutanoyl-CoA + NAD+ <=> Acetoacetyl-CoA + NADH + H+ (R01975, EC 1.1.1.35). Catalysed by 3-hydroxyacyl-CoA dehydrogenase: hadh (134075178); enoyl-CoA hydratase / 3-hydroxyacyl-CoA dehydrogenase / 3,2-trans-enoyl-CoA isomerase: ehhadh.
- 2-Oxoglutarate => 2-Hydroxyglutarate. 2-Hydroxyglutarate + FAD <=> 2-Oxoglutarate + FADH2 (R03534, EC 1.1.99.2). Catalysed by 2-hydroxyglutarate dehydrogenase: l2hgdh (134067725).

Modules complete in this genome:
- GABA (gamma-Aminobutyrate) shunt (M00027)
